EMBL GEMs Marinobacter nanhaiticus D15 8W: Butanoate metabolism
Organism: Marinobacter nanhaiticus D15 8W
3 reactions and 3 genes.
The model file names no subsystems; reactions are grouped by the subsystem or pathway that their identifiers have in BiGG, VMH, KEGG or MetaCyc, so a group may be only a fragment of its pathway.

1. R R  butanediol dehydrogenase (BTDD_RR), EC 1.1.1.4
   Nicotinamide adenine dinucleotide + R R 2 3 Butanediol <-> H+ + Nicotinamide adenine dinucleotide - reduced + R Acetoin  (cytosol)
   Genes: WP_004582558.1

2. Acetoin dehydrogenase (ACTDa)
   Nicotinamide adenine dinucleotide phosphate + R Acetoin -> H+ + Nicotinamide adenine dinucleotide phosphate - reduced + Diacetyl  (cytosol)
   Genes: WP_004580191.1

3. HCO3 equilibration reaction (HCO3E), EC 4.2.1.1
   CO2 + H2O <-> H+ + Bicarbonate  (cytosol)
   Genes: WP_004582851.1 (can also be spontaneous)

Genes: WP_004580191.1, WP_004582558.1, WP_004582851.1